NADH dehydrogenase in Haloarcula marismortui ATCC 43049

Genome GCF_000011085.1 (Euryarchaeota); 12 of 15 orthologous groups present.

- NuoB, NADH:ubiquinone oxidoreductase 20 kD subunit (chain B) or related Fe-S oxidoreductase (COG0377; EC 7.1.1.2): RR_RS03110 (WP_011222624.1, 228 aa), RR_RS10440 (WP_004957101.1, 230 aa)
  a ubiquinone + NADH + 5 H(+)(in) = a ubiquinol + NAD(+) + 4 H(+)(out)
- NuoD, NADH:ubiquinone oxidoreductase 49 kD subunit (chain D) (COG0649; EC 7.1.1.2): RR_RS10445 (WP_011223632.1, 560 aa), RR_RS13000 (WP_011223989.1, 545 aa)
  a ubiquinone + NADH + 5 H(+)(in) = a ubiquinol + NAD(+) + 4 H(+)(out)
- NuoK, NADH:ubiquinone oxidoreductase subunit 11 or 4L (chain K) (COG0713; EC 7.1.1.2): RR_RS10470 (WP_004591676.1, 100 aa)
  a ubiquinone + NADH + 5 H(+)(in) = a ubiquinol + NAD(+) + 4 H(+)(out)
- NuoA, NADH:ubiquinone oxidoreductase subunit 3 (chain A) (COG0838; EC 7.1.1.2): RR_RS10435 (WP_004957100.1, 137 aa)
  a ubiquinone + NADH + 5 H(+)(in) = a ubiquinol + NAD(+) + 4 H(+)(out)
- NuoJ, NADH:ubiquinone oxidoreductase subunit 6 (chain J) (COG0839; EC 7.1.1.2): RR_RS10460 (WP_004518193.1, 89 aa)
  a ubiquinone + NADH + 5 H(+)(in) = a ubiquinol + NAD(+) + 4 H(+)(out)
- NuoC, NADH:ubiquinone oxidoreductase 27 kD subunit (chain C) (COG0852; EC 7.1.1.2): RR_RS10445 (WP_011223632.1, 560 aa), RR_RS13000 (WP_011223989.1, 545 aa)
  a ubiquinone + NADH + 5 H(+)(in) = a ubiquinol + NAD(+) + 4 H(+)(out)
- NuoH, NADH:ubiquinone oxidoreductase subunit 1 (chain H) (COG1005; EC 7.1.1.2): RR_RS10450 (WP_004957106.1, 347 aa)
  a ubiquinone + NADH + 5 H(+)(in) = a ubiquinol + NAD(+) + 4 H(+)(out)
- NuoN, NADH:ubiquinone oxidoreductase subunit 2 (chain N) (COG1007; EC 7.1.1.2): RR_RS10485 (WP_007190797.1, 516 aa)
  a ubiquinone + NADH + 5 H(+)(in) = a ubiquinol + NAD(+) + 4 H(+)(out)
- NuoM, NADH:ubiquinone oxidoreductase subunit 4 (chain M) (COG1008; EC 7.1.1.2): RR_RS10480 (WP_007190798.1, 511 aa)
  a ubiquinone + NADH + 5 H(+)(in) = a ubiquinol + NAD(+) + 4 H(+)(out)
- NuoL, Membrane H+-translocase/NADH:ubiquinone oxidoreductase subunit 5 (chain L)/Multisubunit Na+/H+ antiporter, MnhA subunit (COG1009; EC 7.1.1.2): RR_RS02440 (WP_049938526.1, 495 aa), RR_RS10475 (WP_011223634.1, 697 aa)
  a ubiquinone + NADH + 5 H(+)(in) = a ubiquinol + NAD(+) + 4 H(+)(out)
- NuoI, Formate hydrogenlyase subunit 6/NADH:ubiquinone oxidoreductase 23 kD subunit (chain I) (COG1143; EC 7.1.1.2): RR_RS04430 (WP_004963273.1, 109 aa), RR_RS09875 (WP_011223560.1, 711 aa), RR_RS10455 (WP_004518194.1, 153 aa)
  a ubiquinone + NADH + 5 H(+)(in) = a ubiquinol + NAD(+) + 4 H(+)(out)
- NuoF, NADH:ubiquinone oxidoreductase, NADH-binding 51 kD subunit (chain F) (COG1894; EC 7.1.1.2): RR_RS03705 (WP_011222716.1, 507 aa)
  a ubiquinone + NADH + 5 H(+)(in) = a ubiquinol + NAD(+) + 4 H(+)(out)
Not found in this genome: NuoG (COG1034), NuoE (COG1905), NDUFA12 (COG3761)
